A KEGG organism pathway
Organism: Agromyces aureus (Prokaryotes > Bacteria > Actinomycetota > Agromyces)
The steps and any description are KEGG's general ones. This genome's genes are matched to them by orthology.

Interactions and regulation (reference wiring, genes placed by orthology):
- Orthophosphate is linked to the complex of ATC03_06145 [pstB] + ATC03_06150 [pstA] + ATC03_06155 [pstC] + ATC03_02525 [pstS]/ATC03_06160 [pstS] (relation type not given).
- Orthophosphoric monoester is linked to the complex of ATC03_19265 [phnC] + ATC03_19260 [phnE] + ATC03_19270 [phnD] (relation type not given).
- Alkanesulfonate is linked to the complex of ATC03_18565 [ssuB] + ATC03_18575 [ssuC] + ATC03_18570 [ssuA] (relation type not given).
- Hemine is linked to the complex of ATC03_03770 [hrtA] + ATC03_03765 [hrtB] (relation type not given).
- Spermidine/Putrescine is linked to the complex of ATC03_03055 [potA]/ATC03_13415 [potA] + ATC03_03045 [potB]/ATC03_13410 [potB] + ATC03_03040 [potC]/ATC03_13405 [potC] + ATC03_03050 [potD]/ATC03_13420 [potD] (relation type not given).
- Fe3+ is linked to the complex of ATC03_02620 [afuC] + ATC03_02630 [afuB] + ATC03_02625 [afuA] (relation type not given).
- Molybdate is linked to the complex of ATC03_17530 [modC] + ATC03_17525 [modB] + ATC03_17520 [modA] (relation type not given).
- L-Cystine is linked to the complex of glnQ + ATC03_02915 [tcyB] + ATC03_02910 [tcyA] (relation type not given).
- L-Glutamate is linked to the complex of ATC03_12535 [gluA] + ATC03_12520 [gluD] + ATC03_12525 [gluC] + ATC03_12530 [gluB] (relation type not given).
- Maltose/Maltodextrin is linked to ATC03_06250 [msmX] (relation type not given).
- Betaine/Choline/L-Proline is linked to the complex of ATC03_19355 [proV] + ATC03_19345 [proX] (relation type not given).
- Betaine/Choline/L-Proline is linked to the complex of ATC03_11465 [opuA] + ATC03_11455 [opuBD]/ATC03_11460 [opuBD] + ATC03_11450 [opuC] (relation type not given).
- Galactose oligosaccharide/Cyclomaltodextrin/Maltodextrin is linked to the complex of ATC03_06250 [msmX] + ATC03_01865 [ganQ] + ATC03_01860 [ganP] + ATC03_01855 [cycB] (relation type not given).
- L-Valine/L-Leucine/L-Isoleucine is linked to the complex of ATC03_10800 [livF]/ATC03_15070 [livF]/ATC03_16390 [livF] + ATC03_10805 [livG]/ATC03_15065 [livG]/ATC03_16395 [livG] + ATC03_10790 [livM]/ATC03_15060 [livM]/ATC03_16380 [livM] + ATC03_10795 [livH]/ATC03_15055 [livH]/ATC03_16385 [livH] + ATC03_10785 [livK]/ATC03_15075 [livK]/ATC03_16375 [livK] (relation type not given).
- Melibiose/Raffinose/Isomaltotriose is linked to the complex of ATC03_06250 [msmX] + ATC03_04600 [msmG] group (ATC03_04600 [msmG], ATC03_04690 [msmG], ATC03_05115 [msmG], ATC03_10835 [msmG]) + ATC03_04595 [msmF] group (ATC03_04595 [msmF], ATC03_04685 [msmF], ATC03_05120 [msmF], ATC03_10840 [msmF]) + ATC03_04590 [msmE] group (ATC03_04590 [msmE], ATC03_04680 [msmE], ATC03_05125 [msmE], ATC03_10845 [msmE]) (relation type not given).
- Mannitol/D-Sorbitol is linked to ATC03_06250 [msmX] (relation type not given).
- D-Methionine is linked to the complex of ATC03_06760 [metN] + ATC03_06765 [metI] + ATC03_06755 [metQ] (relation type not given).
- Sucrose/Maltose/alpha,alpha-Trehalose is linked to the complex of ATC03_03355 [aglE] + ATC03_06250 [msmX] + ATC03_03365 [aglG] + ATC03_03360 [aglF] (relation type not given).
- Oligopeptide is linked to the complex of ATC03_07335 [oppF] + ATC03_07330 [oppC] + ATC03_07325 [oppB] + ATC03_07320 [oppA] (relation type not given).
- Cellobiose is linked to the complex of ATC03_06250 [msmX] + ATC03_01300 [cebG] + ATC03_01310 [cebE] (relation type not given).
- alpha-1,5-L-Arabinobiose/alpha-1,5-L-Arabinotriose/alpha-1,5-L-Arabinotetraose is linked to ATC03_06250 [msmX] (relation type not given).
- Chitobiose is linked to the complex of ATC03_05930 [dasC] + ATC03_05925 [dasB] + ATC03_05920 [dasA] + ATC03_06250 [msmX] (relation type not given).
- Coelichelin/Fe-enterobactin is linked to the complex of ATC03_13685 [fagD] + ATC03_13700 [fepD] + ATC03_13690 [fepC] + ATC03_13695 [fepG] (relation type not given).
- D-Glucose/D-Mannose is linked to ATC03_06250 [msmX] (relation type not given).
- Adenosine/Inosine/Uridine is linked to the complex of ATC03_14395 [bmpA]/ATC03_14400 [bmpA] + ATC03_14380 [nupC] + ATC03_14390 [nupA] + ATC03_14385 [nupB] (relation type not given).
- D-Xylose is linked to the complex of ATC03_05080 [xylG] + ATC03_05075 [xylH] + ATC03_05085 [xylF] (relation type not given).
- AI-2/D-Ribose/D-Xylose is linked to the complex of ATC03_03160 [rbsA]/ATC03_13115 [rbsA] + ATC03_03165 [rbsC]/ATC03_13105 [rbsC]/ATC03_13110 [rbsC] + ATC03_03175 [rbsB]/ATC03_13095 [rbsB] (relation type not given).
- D-Galactofuranose is linked to the complex of ATC03_03640 [ytfQ] + ATC03_03635 [ytfR]/ATC03_03645 [ytfR] + ATC03_03650 [ytfT]/ATC03_03655 [ytfT] (relation type not given).
- Cobalt ion is linked to the complex of ATC03_10985 [cbiQ] + ATC03_10995 [cbiM] + ATC03_10980 [cbiO] + ATC03_10990 [cbiN] (relation type not given).
- Nickel is linked to the complex of ATC03_10985 [cbiQ] + ATC03_10995 [cbiM] + ATC03_10980 [cbiO] (relation type not given).
- Biotin is linked to the complex of ATC03_07990 [bioN] + ATC03_07995 [bioM] + ATC03_08010 [bioY] (relation type not given).
- D-Fructose is linked to the complex of ATC03_04580 [frcA] + ATC03_04575 [frcC] + ATC03_04570 [frcB] (relation type not given).
- D-Rhamnose is linked to the complex of ATC03_01210 [rhaT] + ATC03_01200 [rhaQ] + ATC03_01205 [rhaP] + ATC03_01195 [rhaS] (relation type not given).
- Biotin is linked to the complex of ATC03_08675 [ecfT]/ATC03_17070 [ecfT] + ATC03_08010 [bioY] (relation type not given).

Genes:
- ATC03_18570: ABC transporter substrate-binding protein [K15553]
- ATC03_18575: nitrate ABC transporter permease [K15554]
- ATC03_18565: ABC transporter [K15555; EC 7.6.2.14]
- ATC03_17520: hypothetical protein [K02020]
- ATC03_17525: molybdenum ABC transporter permease [K02018]
- ATC03_17530: hypothetical protein [K02017; EC 7.3.2.5]
- ATC03_02625: hypothetical protein [K02012]
- ATC03_02630: hypothetical protein [K02011]
- ATC03_02620: hypothetical protein [K02010; EC 7.2.2.7]
- ATC03_03050: spermidine/putrescine ABC transporter substrate-binding protein [K11069]
- ATC03_13420: polyamine ABC transporter substrate-binding protein [K11069]
- ATC03_03040: spermidine/putrescine ABC transporter permease [K11070]
- ATC03_13405: ABC transporter permease [K11070]
- ATC03_03045: spermidine/putrescine ABC transporter permease [K11071]
- ATC03_13410: ABC transporter permease [K11071]
- ATC03_03055: spermidine/putrescine ABC transporter ATP-binding protein [K11072; EC 7.6.2.11]
- ATC03_13415: spermidine/putrescine ABC transporter ATP-binding protein [K11072; EC 7.6.2.11]
- ATC03_19345: glycine/betaine ABC transporter substrate-binding protein [K02002]
- ATC03_19355: glycine betaine ABC transporter ATP-binding protein [K02000; EC 7.6.2.9]
- ATC03_11450: hypothetical protein [K05845]
- ATC03_11455: hypothetical protein [K05846]
- ATC03_11460: ABC transporter permease [K05846]
- ATC03_11465: ABC transporter ATP-binding protein [K05847; EC 7.6.2.9]
- ATC03_06250: sugar ABC transporter ATP-binding protein [K10112; EC 7.5.2.-]
- ATC03_01855: ABC transporter substrate-binding protein [K15770]
- ATC03_01860: maltose ABC transporter permease [K15771]
- ATC03_01865: sugar ABC transporter permease [K15772]
- ATC03_04590: sugar-binding protein [K10117]
- ATC03_04680: sugar-binding protein [K10117]
- ATC03_05125: sugar ABC transporter substrate-binding protein [K10117]
- ATC03_10845: ABC transporter substrate-binding protein [K10117]
- ATC03_04595: sugar ABC transporter permease [K10118]
- ATC03_04685: ABC transporter permease [K10118]
- ATC03_05120: sugar ABC transporter permease [K10118]
- ATC03_10840: ABC transporter permease [K10118]
- ATC03_04600: sugar ABC transporter permease [K10119]
- ATC03_04690: sugar ABC transporter permease [K10119]
- ATC03_05115: thiamine ABC transporter ATP-binding protein [K10119]
- ATC03_10835: ABC transporter permease [K10119]
- ATC03_03355: sugar ABC transporter substrate-binding protein [K10232]
- ATC03_03360: ABC transporter permease [K10233]
- ATC03_03365: sugar ABC transporter permease [K10234]
- ATC03_01310: ABC transporter substrate-binding protein [K10240]
- ATC03_01300: sugar ABC transporter permease [K10242]
- ATC03_05920: sugar transporter [K17329]
- ATC03_05925: sugar ABC transporter permease [K17330]
- ATC03_05930: sugar ABC transporter permease [K17331]
- ATC03_03420: sugar ABC transporter substrate-binding protein [K10546]
- ATC03_03430: sugar ABC transporter permease [K10547]
- ATC03_03425: ABC transporter ATP-binding protein [K10548; EC 7.5.2.-]
- ATC03_14395: hypothetical protein [K07335]
- ATC03_14400: hypothetical protein [K07335]
- ATC03_14385: ABC transporter permease [K23535]
- ATC03_14380: ABC transporter permease [K23536]
- ATC03_14390: heme ABC transporter ATP-binding protein [K23537]
- ATC03_03175: ABC transporter substrate-binding protein [K10439]
- ATC03_13095: sugar ABC transporter substrate-binding protein [K10439]
- ATC03_03165: ABC transporter permease [K10440]
- ATC03_13105: hypothetical protein [K10440]
- ATC03_13110: ABC transporter permease [K10440]
- ATC03_03160: sugar ABC transporter ATP-binding protein [K10441; EC 7.5.2.7]
- ATC03_13115: ABC transporter permease [K10441; EC 7.5.2.7]
- ATC03_03640: sugar ABC transporter substrate-binding protein [K23508]
- ATC03_03650: sugar ABC transporter permease [K23509]
- ATC03_03655: sugar ABC transporter permease [K23509]
- ATC03_03635: sugar ABC transporter ATP-binding protein [K10820; EC 7.5.2.9]
- ATC03_03645: sugar ABC transporter ATP-binding protein [K10820; EC 7.5.2.9]
- ATC03_05085: sugar ABC transporter substrate-binding protein [K10543]
- ATC03_05075: ABC transporter permease [K10544]
- ATC03_05080: sugar ABC transporter ATP-binding protein [K10545; EC 7.5.2.10]
- ATC03_04570: sugar ABC transporter [K10552]
- ATC03_04575: ABC transporter permease [K10553]
- ATC03_04580: sugar ABC transporter ATP-binding protein [K10554]
- ATC03_01195: sugar ABC transporter substrate-binding protein [K10559]
- ATC03_01205: ATPase [K10560]
- ATC03_01200: ATPase [K10561]
- ATC03_01210: D-ribose transporter ATP-binding protein [K10562; EC 7.5.2.-]
- ATC03_02525: phosphate ABC transporter substrate-binding protein [K02040]
- ATC03_06160: phosphate ABC transporter substrate-binding protein [K02040]
- ATC03_06155: phosphate ABC transporter permease [K02037]
- ATC03_06150: phosphate ABC transporter permease [K02038]
- ATC03_06145: phosphate import ATP-binding protein PstB [K02036; EC 7.3.2.1]
- ATC03_19270: phosphate/phosphite/phosphonate ABC transporter substrate-binding protein [K02044]
- ATC03_19260: phosphate starvation-inducible protein PhoH [K02042]
- ATC03_19265: phosphonate ABC transporter [K02041; EC 7.3.2.2]
- ATC03_12530: ABC transporter substrate-binding protein [K10005]
- ATC03_12525: amino acid ABC transporter permease [K10006]
- ATC03_12520: polar amino acid ABC transporter permease [K10007]
- ATC03_12535: glutamate ABC transporter ATP-binding protein [K10008; EC 7.4.2.1]
- ATC03_02910: polar amino acid ABC transporter substrate-binding protein [K02424]
- ATC03_02915: amino acid ABC transporter permease [K10009]
- glnQ (ATC03_02920): glutamine ABC transporter ATP-binding protein [K10010; EC 7.4.2.1]
- ATC03_10785: hypothetical protein [K01999]
- ATC03_15075: amino acid ABC transporter substrate-binding protein [K01999]
- ATC03_16375: ABC transporter substrate-binding protein [K01999]
- ATC03_10795: hypothetical protein [K01997]
- ATC03_15055: branched-chain amino acid ABC transporter permease [K01997]
- ATC03_16385: branched-chain amino acid ABC transporter permease [K01997]
- ATC03_10790: hypothetical protein [K01998]
- ATC03_15060: branched-chain amino acid ABC transporter permease [K01998]
- ATC03_16380: inner-membrane translocator [K01998]
- ATC03_10805: hypothetical protein [K01995]
- ATC03_15065: ABC transporter ATP-binding protein [K01995]
- ATC03_16395: ABC transporter ATP-binding protein [K01995]
- ATC03_10800: hypothetical protein [K01996]
- ATC03_15070: ABC transporter ATP-binding protein [K01996]
- ATC03_16390: ABC transporter ATP-binding protein [K01996]
- ATC03_06755: methionine ABC transporter substrate-binding protein [K02073]
- ATC03_06765: methionine ABC transporter ATP-binding protein [K02072]
- ATC03_06760: methionine ABC transporter ATP-binding protein [K02071]
- ATC03_07320: ABC transporter substrate-binding protein [K15580]
- ATC03_07325: ABC transporter permease [K15581]
- ATC03_07330: peptide ABC transporter permease [K15582]
- ATC03_07335: ABC transporter ATP-binding protein [K10823, K15583]
- ATC03_13685: ABC transporter substrate-binding protein [K25286]
- ATC03_13700: iron ABC transporter permease [K23186]
- ATC03_13695: ABC transporter permease [K23187]
- ATC03_13690: iron dicitrate ABC transporter ATP-binding protein [K23188; EC 7.2.2.17, 7.2.2.-]
- ATC03_10990: hypothetical protein [K02009]
- ATC03_10995: cobalamin biosynthesis protein CbiM [K02007]
- ATC03_10985: cobalt ABC transporter permease [K02008]
- ATC03_10980: cobalt ABC transporter ATP-binding protein [K02006]
- ATC03_08010: BioY protein [K03523]
- ATC03_07990: hypothetical protein [K16783]
- ATC03_07995: cobalt ABC transporter ATP-binding protein [K16784; EC 7.6.2.-]
- ATC03_08675: ABC transporter [K16785]
- ATC03_17070: cobalt ABC transporter permease [K16785]
- ATC03_03765: ABC transporter substrate-binding protein [K09813]
- ATC03_03770: ABC transporter ATP-binding protein [K09814; EC 7.6.2.-]
- ATC03_07840: cell division protein FtsX [K09811]
- ATC03_07835: hypothetical protein [K09812]
- ATC03_16300: multidrug ABC transporter ATP-binding protein [K18887]
- ATC03_17580: multidrug ABC transporter ATP-binding protein [K18887]
- ATC03_17585: multidrug ABC transporter ATP-binding protein [K18888]
- ATC03_11415: hypothetical protein [K16012]
- ATC03_05540: hypothetical protein [K18230]

This pathway is ABC transporters - Agromyces aureus.
KEGG pathway agy02010
Class: Environmental Information Processing > Membrane transport
